MapMan bin: Photosynthesis > calvin cycle > ribulose-1,5-bisphosphat carboxylase/oxygenase (RuBisCo) activity
Species: Chenopodium quinoa
Database: MapMan bin assignment (PLAZA 5.0)
Identifier: 1.2.1
Parent bin: Photosynthesis > calvin cycle
Child terms with annotated genes: Photosynthesis > calvin cycle > ribulose-1,5-bisphosphat carboxylase/oxygenase (RuBisCo) activity > RuBisCo heterodimer (9); Photosynthesis > calvin cycle > ribulose-1,5-bisphosphat carboxylase/oxygenase (RuBisCo) activity > RuBisCo assembly (24); Photosynthesis > calvin cycle > ribulose-1,5-bisphosphat carboxylase/oxygenase (RuBisCo) activity > RuBisCo regulation (10)

Photosynthesis > calvin cycle > ribulose-1,5-bisphosphat carboxylase/oxygenase (RuBisCo) activity > RuBisCo heterodimer (9):
- LOC110735075 (ribulose bisphosphate carboxylase small chain 3, chloroplastic-like)
- LOC110728202 (ribulose bisphosphate carboxylase small chain 1, chloroplastic-like)
- LOC110720403 (ribulose bisphosphate carboxylase small chain 3, chloroplastic-like)
- AUR62042566
- LOC110728206 (ribulose bisphosphate carboxylase small chain 3, chloroplastic-like)
- LOC110700721 (ribulose bisphosphate carboxylase small chain 1, chloroplastic)
- LOC110728204 (ribulose bisphosphate carboxylase small chain 3, chloroplastic-like)
- LOC110720405 (ribulose bisphosphate carboxylase small chain 1, chloroplastic-like)
- LOC110720402 (ribulose bisphosphate carboxylase small chain 3, chloroplastic-like)

Photosynthesis > calvin cycle > ribulose-1,5-bisphosphat carboxylase/oxygenase (RuBisCo) activity > RuBisCo assembly (24):
AUR62004874, LOC110726810, AUR62019304, LOC110715011, LOC110711800, AUR62034147, LOC110730940, LOC110721577, AUR62037607, AUR62000123, LOC110702678, LOC110720464, LOC110721810, LOC110715747, LOC110731300, LOC110729844, AUR62022174, AUR62012751, LOC110727170, AUR62011130, LOC110724575, LOC110725642, LOC110687897, LOC110699166

Photosynthesis > calvin cycle > ribulose-1,5-bisphosphat carboxylase/oxygenase (RuBisCo) activity > RuBisCo regulation (10):
- LOC110722310 (ribulose bisphosphate carboxylase/oxygenase activase, chloroplastic)
- LOC110726829 (CBBY-like protein)
- AUR62012129
- LOC110687880 (CBBY-like protein)
- LOC110699600 (probable 2-carboxy-D-arabinitol-1-phosphatase)
- LOC110712993 (fructose-bisphosphate aldolase-lysine N-methyltransferase, chloroplastic-like)
- LOC110705220 (pentatricopeptide repeat-containing protein MRL1, chloroplastic-like)
- AUR62010338
- AUR62038312
- LOC110706360 (fructose-bisphosphate aldolase-lysine N-methyltransferase, chloroplastic-like)
